L-tryptophan biosynthesis in Nocardioides aurantiacus

Class: Amino-acid biosynthesis. Proteins placed by automatic annotation (unreviewed entries).

Sub-pathway: L-tryptophan from chorismate
Step 2 of 5: anthranilate phosphoribosyltransferase (EC 2.4.2.18). Genes: trpD (EDD33_1280, A0A3N2CSD5)
  N-(5-phospho-beta-D-ribosyl)anthranilate + diphosphate = 5-phospho-alpha-D-ribose 1-diphosphate + anthranilate [RHEA:11768]
Step 4 of 5: indole-3-glycerol-phosphate synthase (EC 4.1.1.48). Genes: trpC (EDD33_2305, A0A3N2CVK1)
  1-(2-carboxyphenylamino)-1-deoxy-D-ribulose 5-phosphate + H(+) = (1S,2R)-1-C-(indol-3-yl)glycerol 3-phosphate + CO2 + H2O [RHEA:23476]
Step 5 of 5: tryptophan synthase (EC 4.2.1.20). Genes: trpB (EDD33_2304, A0A3N2CV76), trpA (EDD33_2303, A0A3N2CVE6), trpB (EDD33_3089, A0A3N2CXM0)
  (1S,2R)-1-C-(indol-3-yl)glycerol 3-phosphate + L-serine = D-glyceraldehyde 3-phosphate + L-tryptophan + H2O [RHEA:10532]
